A KEGG organism pathway
Organism: Panicum virgatum (switchgrass) (Eukaryotes > Plants > Monocots > Grass family)
Derived from the reference map by orthology, which does not show that the pathway is active here.

[Reaction sequence 1]
1) Dolichyl phosphate => N-Acetyl-D-glucosaminyldiphosphodolichol. UDP-N-acetyl-alpha-D-glucosamine + Dolichyl phosphate <=> UMP + N-Acetyl-D-glucosaminyldiphosphodolichol (R05969, EC 2.7.8.15). Catalysed by UDP-N-acetylglucosamine--dolichyl-phosphate N-acetylglucosaminephosphotransferase: 120662089, 120694760.
2) N-Acetyl-D-glucosaminyldiphosphodolichol => N,N'-Chitobiosyldiphosphodolichol. UDP-N-acetyl-D-glucosamine + N-Acetyl-D-glucosaminyldiphosphodolichol <=> UDP + N,N'-Chitobiosyldiphosphodolichol (R05970, EC 2.4.1.141). Catalysed by beta-1,4-N-acetylglucosaminyltransferase: 120640489, 120655695, 120682570, 120701245; beta-1,4-N-acetylglucosaminyltransferase: 120656326, 120656869, 120713334, 120713826.
3) N,N'-Chitobiosyldiphosphodolichol => (GlcNAc)2 (Man)1 (PP-Dol)1. GDP-D-mannose + N,N'-Chitobiosyldiphosphodolichol <=> GDP + G00003 (R05972, EC 2.4.1.142). Catalysed by beta-1,4-mannosyltransferase: 120647110, 120689864.
4) (GlcNAc)2 (Man)1 (PP-Dol)1 => (GlcNAc)2 (Man)2 (PP-Dol)1. GDP-D-mannose + G00003 <=> GDP + G00004 (R05973, EC 2.4.1.132). Catalysed by alpha-1,3/alpha-1,6-mannosyltransferase: 120641602, 120682782, 120706159.
5) (GlcNAc)2 (Man)2 (PP-Dol)1 => (GlcNAc)2 (Man)3 (PP-Dol)1. GDP-D-mannose + G00004 <=> GDP + G00005 (R06238, EC 2.4.1.257). Catalysed by alpha-1,3/alpha-1,6-mannosyltransferase: 120641602, 120682782, 120706159.
6) (GlcNAc)2 (Man)3 (PP-Dol)1 => (GlcNAc)2 (Man)4 (PP-Dol)1. G00005 + GDP-D-mannose <=> G10526 + GDP (R06127, EC 2.4.1.131). Catalysed by alpha-1,2-mannosyltransferase: 120666705, 120699929.
7) (GlcNAc)2 (Man)4 (PP-Dol)1 => (GlcNAc)2 (Man)5 (PP-Dol)1. G10526 + GDP-D-mannose <=> G00006 + GDP (R06128, EC 2.4.1.131). Catalysed by alpha-1,2-mannosyltransferase: 120666705, 120699929.
8) (GlcNAc)2 (Man)5 (PP-Dol)1 => (GlcNAc)2 (Man)6 (PP-Dol)1. Dolichyl phosphate D-mannose + G00006 <=> Dolichyl phosphate + G10595 (R06258, EC 2.4.1.258). Catalysed by alpha-1,3-mannosyltransferase: 120672571, 120705850.
9) (GlcNAc)2 (Man)6 (PP-Dol)1 => (GlcNAc)2 (Man)7 (PP-Dol)1. Dolichyl phosphate D-mannose + G10595 <=> Dolichyl phosphate + G10596 (R06259, EC 2.4.1.259). Catalysed by alpha-1,2-mannosyltransferase: 120673101, 120705630.
10) (GlcNAc)2 (Man)7 (PP-Dol)1 => (GlcNAc)2 (Man)8 (PP-Dol)1. Dolichyl phosphate D-mannose + G10596 <=> Dolichyl phosphate + G10597 (R06260, EC 2.4.1.260). Catalysed by alpha-1,6-mannosyltransferase: 120642645, 120682558.
11) (GlcNAc)2 (Man)8 (PP-Dol)1 => (GlcNAc)2 (Man)9 (PP-Dol)1. Dolichyl phosphate D-mannose + G10597 <=> Dolichyl phosphate + G00007 (R06261, EC 2.4.1.261). Catalysed by alpha-1,2-mannosyltransferase: 120673101, 120705630.
12) From the substrate of step 1: Dolichyl phosphate => Dolichyl beta-D-glucosyl phosphate. UDP-glucose + Dolichyl phosphate <=> UDP + Dolichyl beta-D-glucosyl phosphate (R01005, EC 2.4.1.117). Catalysed by dolichyl-phosphate beta-glucosyltransferase: 120649266, 120690848.
13) Dolichyl beta-D-glucosyl phosphate + (GlcNAc)2 (Man)9 (PP-Dol)1 => (Glc)1 (GlcNAc)2 (Man)9 (PP-Dol)1. Dolichyl D-glucosyl phosphate + G00007 <=> Dolichyl phosphate + G10598 (R06262, EC 2.4.1.267). Catalysed by alpha-1,3-glucosyltransferase: 120652487, 120692071.
14) (Glc)1 (GlcNAc)2 (Man)9 (PP-Dol)1 => (Glc)2 (GlcNAc)2 (Man)9 (PP-Dol)1. Dolichyl D-glucosyl phosphate + G10598 <=> Dolichyl phosphate + G10599 (R06263, EC 2.4.1.265). Catalysed by alpha-1,3-glucosyltransferase: 120656847, 120712908.
15) (Glc)2 (GlcNAc)2 (Man)9 (PP-Dol)1 => (Glc)3 (GlcNAc)2 (Man)9 (PP-Dol)1. Dolichyl D-glucosyl phosphate + G10599 <=> Dolichyl phosphate + G00008 (R06264, EC 2.4.1.256). Catalysed by alpha-1,2-glucosyltransferase: 120642432, 120681852.

[Reaction sequence 2]
1) (Glc)3 (GlcNAc)2 (Man)9 (Asn)1 => (Glc)2 (GlcNAc)2 (Man)9 (Asn)1. H2O + G00009 <=> beta-D-Glucose + G00171 (R05979, EC 3.2.1.106). Catalysed by mannosyl-oligosaccharide glucosidase: 120672892, 120709082.
2) (Glc)2 (GlcNAc)2 (Man)9 (Asn)1 => (Glc)1 (GlcNAc)2 (Man)9 (Asn)1. H2O + G00171 <=> D-Glucose + G00010 (R05980, EC 3.2.1.207). Catalysed by mannosyl-oligosaccharide alpha-1,3-glucosidase: 120646848, 120688281.
3) (Glc)1 (GlcNAc)2 (Man)9 (Asn)1 => (GlcNAc)2 (Man)9 (Asn)1. H2O + G00010 <=> D-Glucose + G00011 (R05981, EC 3.2.1.207). Catalysed by mannosyl-oligosaccharide alpha-1,3-glucosidase: 120646848, 120688281.
4) (GlcNAc)2 (Man)9 (Asn)1 => (GlcNAc)2 (Man)8 (Asn)1. H2O + G00011 <=> D-Mannose + G10694 (R06722, EC 3.2.1.209). Catalysed by endoplasmic reticulum Man9GlcNAc2 1,2-alpha-mannosidase: 120663968, 120697123.
5) (GlcNAc)2 (Man)8 (Asn)1 => (GlcNAc)2 (Man)5 (Asn)1. G10694 + 3 H2O <=> G00012 + 3 D-Mannose (R12479, EC 3.2.1.113). Catalysed by mannosyl-oligosaccharide alpha-1,2-mannosidase: 120641694, 120681981.

[Further reactions]
(GlcNAc)3 (Man)5 (Asn)1 => (GlcNAc)3 (Man)3 (Asn)1. G00013 + 2 H2O <=> G00014 + 2 alpha-D-Mannose (R05984, EC 3.2.1.114). Catalysed by alpha-mannosidase II: 120669859, 120703002.
(GlcNAc)3 (Man)3 (Asn)1 => (GlcNAc)4 (Man)3 (Asn)1. UDP-N-acetyl-D-glucosamine + G00014 <=> UDP + G00015 (R05985, EC 2.4.1.143). Catalysed by alpha-1,6-mannosyl-glycoprotein beta-1,2-N-acetylglucosaminyltransferase: 120645127, 120657494.
(GlcNAc)4 (Man)3 (Asn)1 => (GlcNAc)5 (Man)3 (Asn)1. UDP-N-acetyl-D-glucosamine + G00015 <=> UDP + G00019 (R05986, EC 2.4.1.144). Catalysed by beta-1,4-mannosyl-glycoprotein beta-1,4-N-acetylglucosaminyltransferase: 120641253, 120656295, 120666910, 120682151, 120700115, 120707212.
(Glc)3 (GlcNAc)2 (Man)9 (PP-Dol)1 + Protein asparagine => Dolichyl diphosphate + (Glc)3 (GlcNAc)2 (Man)9 (Asn)1. Protein asparagine + G00008 <=> Dolichyl diphosphate + G00009 (R05976, EC 2.4.99.18). Catalysed by dolichyl-diphosphooligosaccharide---protein glycosyltransferase: 120642103, 120664891, 120673953, 120682324, 120698093, 120708022; dolichyl-diphosphooligosaccharide---protein glycosyltransferase subunit 1 (ribophorin I): 120647446, 120662008, 120670736, 120693246, 120702638; dolichyl-diphosphooligosaccharide---protein glycosyltransferase subunit 2 (ribophorin II): 120673289, 120709014; dolichyl-diphosphooligosaccharide---protein glycosyltransferase subunit DAD1/OST2: 120650916, 120671051, 120692225, 120702376; dolichyl-diphosphooligosaccharide---protein glycosyltransferase subunit 3/6: 120650530, 120689529; dolichyl-diphosphooligosaccharide---protein glycosyltransferase subunit DDOST/WBP1: 120659790, 120667707; oligosaccharyltransferase complex subunit OSTC: 120655570, 120696878; transmembrane protein 258: 120666280, 120670763, 120703704; dolichyl-diphosphooligosaccharide--protein glycosyltransferase subunit KCP2: 120665120, 120698324.
Dolichol => Dolichyl phosphate. CTP + Dolichol <=> CDP + Dolichyl phosphate (R01018, EC 2.7.1.108). Catalysed by dolichol kinase: 120648580, 120654637.
GDP-mannose + Dolichyl phosphate => Dolichyl phosphate D-mannose. GDP-mannose + Dolichyl phosphate <=> GDP + Dolichyl phosphate D-mannose (R01009, EC 2.4.1.83). Catalysed by dolichol-phosphate mannosyltransferase: 120649241, 120649322, 120654903, 120690709, 120692555; dolichol phosphate-mannose biosynthesis regulatory protein: 120643690, 120643726, 120685482, 120686451; dolichol-phosphate mannosyltransferase subunit 3: 120649593, 120689925, 120692951.
(GlcNAc)2 (Man)5 (Asn)1 => (GlcNAc)3 (Man)5 (Asn)1. UDP-N-acetyl-D-glucosamine + G00012 <=> UDP + G00013 (R05983, EC 2.4.1.101). Catalysed by alpha-1,3-mannosyl-glycoprotein beta-1,2-N-acetylglucosaminyltransferase: 120655772, 120702270.
Dolichyl diphosphate => Dolichyl phosphate. Dolichyl diphosphate + H2O <=> Dolichyl phosphate + Orthophosphate (R01004, EC 3.6.1.43). Catalysed by dolichyldiphosphatase: 120652739, 120690576.
Polyprenol => Dolichol. Dolichol + NADP+ <=> Polyprenol + NADPH + H+ (R12299, EC 1.3.1.94). Catalysed by 3-oxo-5-alpha-steroid 4-dehydrogenase 3 / polyprenol reductase: 120674466, 120683720.
ditrans,polycis-Polyprenal => Dolichal. Dolichal + NADP+ <=> ditrans,polycis-Polyprenal + NADPH + H+ (R13444, EC 1.3.1.94). Catalysed by 3-oxo-5-alpha-steroid 4-dehydrogenase 3 / polyprenol reductase: 120674466, 120683720.

[Interactions and regulation (reference wiring, genes placed by orthology)]
120663968 [MAN1B]/120697123 [MAN1B] is linked to 120641694 [MAN1A_C]/120681981 [MAN1A_C] (relation type not given).
120641694 [MAN1A_C]/120681981 [MAN1A_C] is linked to 120655772 [MGAT1]/120702270 [MGAT1] (relation type not given).

[Compounds on the reference map, across all species]
GDP-mannose; Dolichyl phosphate; Dolichol; Dolichyl diphosphate; Dolichyl beta-D-glucosyl phosphate; Protein asparagine; Dolichyl phosphate D-mannose; Polyprenol; ditrans,polycis-Polyprenal; Dolichal; N-Acetyl-D-glucosaminyldiphosphodolichol; N,N'-Chitobiosyldiphosphodolichol; (GlcNAc)2 (Man)1 (PP-Dol)1; (GlcNAc)2 (Man)2 (PP-Dol)1; (GlcNAc)2 (Man)3 (PP-Dol)1; (GlcNAc)2 (Man)5 (PP-Dol)1; (GlcNAc)2 (Man)9 (PP-Dol)1; (Glc)3 (GlcNAc)2 (Man)9 (PP-Dol)1; (Glc)3 (GlcNAc)2 (Man)9 (Asn)1; (Glc)1 (GlcNAc)2 (Man)9 (Asn)1; (GlcNAc)2 (Man)9 (Asn)1; (GlcNAc)2 (Man)5 (Asn)1; (GlcNAc)3 (Man)5 (Asn)1; (GlcNAc)3 (Man)3 (Asn)1; (GlcNAc)4 (Man)3 (Asn)1; Core fucose; (Gal)2 (GlcNAc)4 (LFuc)1 (Man)3 (Asn)1; DS 3; (GlcNAc)5 (Man)3 (Asn)1; (GlcNAc)5 (Man)3 (Asn)1; (GlcNAc)6 (Man)3 (Asn)1; (GlcNAc)7 (Man)3 (Asn)1; (Glc)2 (GlcNAc)2 (Man)9 (Asn)1; (GlcNAc)2 (Man)4 (PP-Dol)1; (GlcNAc)2 (Man)6 (PP-Dol)1; (GlcNAc)2 (Man)7 (PP-Dol)1; (GlcNAc)2 (Man)8 (PP-Dol)1; (Glc)1 (GlcNAc)2 (Man)9 (PP-Dol)1; (Glc)2 (GlcNAc)2 (Man)9 (PP-Dol)1; (GlcNAc)2 (Man)8 (Asn)1

This pathway is N-Glycan biosynthesis - Panicum virgatum (switchgrass).
KEGG pathway pvir00510
Class: Metabolism > Glycan biosynthesis and metabolism

N-glycans or asparagine-linked glycans are major constituents of glycoproteins in eukaryotes. N-glycans are covalently attached to asparagine with the consensus sequence of Asn-X-Ser/Thr by an N-glycosidic bond, GlcNAc b1- Asn. Biosynthesis of N-glycans begins on the cytoplasmic face of the ER membrane with the transferase reaction of UDP-GlcNAc and the lipid-like precursor P-Dol (dolichol phosphate) to generate GlcNAc a1- PP-Dol. After sequential addition of monosaccharides by ALG glycosyltransferases, the N-glycan precursor is attached by the OST (oligosaccharyltransferase) complex to the polypeptide chain that is being synthesized and translocated through the ER membrane. The protein-bound N-glycan precursor is subsequently trimmed, extended, and modified in the ER and Golgi by a complex series of reactions catalyzed by membrane-bound glycosidases and glycosyltransferases. N-glycans thus synthesized are classified into three types: high-mannose type, complex type, and hybrid type. Defects in N-glycan biosynthesis lead to a variety of human diseases known as congenital disorders of glycosylation.

[Modules complete in this genome]
N-glycan precursor biosynthesis (M00055)
N-glycosylation by oligosaccharyltransferase (M00072)
N-glycan precursor trimming (M00073)

[Related pathways]
Fructose and mannose metabolism; Other glycan degradation; Various types of N-glycan biosynthesis; Amino sugar and nucleotide sugar metabolism; Glycosylphosphatidylinositol (GPI)-anchor biosynthesis; Terpenoid backbone biosynthesis
